Pathway: Quorum sensing - Acinetobacter junii
KEGG pathway ajn02024
Organism: Acinetobacter junii (Prokaryotes > Bacteria > other Gammaproteobacteria > Acinetobacter)
Derived from the reference map by orthology, which does not show that the pathway is active here.
Only part of this genome's gene assignments is listed here.
Class: Cellular Processes > Cellular community - prokaryotes

Quorum sensing (QS) is a regulatory system that allows bacteria to share information about cell density and adjust gene expression accordingly. All QS bacteria produce and release chemical signal molecules called autoinducers (AIs) that increase in concentration as a function of cell density. The most commonly studied AIs belong to one of the following three categories: acylated homoserine lactones, also referred to as AI-1, used by Gram-negative bacteria; peptide signals, used by Gram-positive bacteria; and AI-2, used by both Gram-negative and Gram-positive bacteria. QS can be divided into at least 4 steps: production of AIs by the bacterial cell; release of AIs, either actively or passively, into the surrounding environment; recognition of AIs by specific receptors; and leading to changes in gene regulation once they exceed a threshold concentration. The processes controlled by QS include virulence, competence, conjugation, antibiotic production, motility, sporulation, and biofilm formation.

Genes
BVL33_09455: 3-deoxy-7-phosphoheptulonate synthase [K01626; EC 2.5.1.54]
BVL33_10180: 3-deoxy-7-phosphoheptulonate synthase [K01626; EC 2.5.1.54]
BVL33_16045: anthranilate synthase component I [K01657; EC 4.1.3.27]
BVL33_12480: glutamine amidotransferase [K01658; EC 4.1.3.27]
BVL33_00100: long-chain fatty acid--CoA ligase [K01897; EC 6.2.1.3]
BVL33_05685: ABC transporter ATP-binding protein [K02031]
BVL33_15770: preprotein translocase subunit SecG [K03075]
BVL33_10320: signal recognition particle-docking protein FtsY [K03110]
BVL33_08400: transcriptional regulator Crp [K10914]
BVL33_00900: hypothetical protein [K12990; EC 2.4.1.-]
